# Ubl4b
Organism: Rattus norvegicus (translated from human by orthology)
Identifier: A0A8I6B3P4

Regulation collected from pathway and interaction resources:
Signalling regulators without a cited paper, each activates Ubl4b: Stk3 [Wang]
Binding partners, no direction known: Traf4 [HuRI, IntAct; PMID 25416956, 31515488, 32296183]